# Phenazine biosynthesis - Mycolicibacterium aurum
KEGG pathway mauu00405
Organism: Mycolicibacterium aurum (Prokaryotes > Bacteria > Actinomycetota > Mycolicibacterium)
Genes are placed on KEGG's reference pathway by orthology. The organism may not use every step.
Class: Metabolism > Biosynthesis of other secondary metabolites

Reactions:
5-Methylphenazine-1-carboxylate => Pyocyanine. 5-Methylphenazine-1-carboxylate + NADH + Oxygen <=> Pyocyanine + NAD+ + CO2 + H2O (R11346, EC 1.14.13.218). Catalysed by 5-methylphenazine-1-carboxylate 1-monooxygenase: xlnD_1 (NCTC10437_03211).
Chorismate => Anthranilate. Chorismate + L-Glutamine <=> Anthranilate + Pyruvate + L-Glutamate (R00986, EC 4.1.3.27). Catalysed by anthranilate synthase component I: trpE (NCTC10437_02660).
Phenazine-1-carboxylate => 1-Hydroxyphenazine. Phenazine-1-carboxylate + NADH + Oxygen + H+ <=> 1-Hydroxyphenazine + NAD+ + CO2 + H2O (R11578, EC 1.14.13.218). Catalysed by 5-methylphenazine-1-carboxylate 1-monooxygenase: xlnD_1.
